Chorismate biosynthesis in Longibaculum muris

Class: Metabolic intermediate biosynthesis. Proteins placed by automatic annotation (unreviewed entries).

Sub-pathway: chorismate from D-erythrose 4-phosphate and phosphoenolpyruvate
Step 2 of 7: 3-dehydroquinate synthase (EC 4.2.3.4). Genes: aroB (EDD60_10333, A0A4V2W5T0)
  7-phospho-2-dehydro-3-deoxy-D-arabino-heptonate = 3-dehydroquinate + phosphate [RHEA:21968]
Step 3 of 7: 3-dehydroquinate dehydratase (EC 4.2.1.10). Genes: aroD (EDD60_11647, A0A4R3YV99)
  3-dehydroquinate = 3-dehydroshikimate + H2O [RHEA:21096]
Step 4 of 7: shikimate dehydrogenase (NADP(+)) (EC 1.1.1.25). Genes: aroE (EDD60_10952, A0A4R3Z1C0)
  shikimate + NADP(+) = 3-dehydroshikimate + NADPH + H(+) [RHEA:17737]
Step 5 of 7: shikimate kinase (EC 2.7.1.71). Genes: aroK (EDD60_10329, A0A4R3Z553)
  shikimate + ATP = 3-phosphoshikimate + ADP + H(+) [RHEA:13121]
Step 6 of 7: 3-phosphoshikimate 1-carboxyvinyltransferase (EC 2.5.1.19). Genes: aroA (EDD60_10332, A0A4R3Z8Z2)
  3-phosphoshikimate + phosphoenolpyruvate = 5-O-(1-carboxyvinyl)-3-phosphoshikimate + phosphate [RHEA:21256]
Step 7 of 7: chorismate synthase (EC 4.2.3.5). Genes: aroC (EDD60_10331, A0A4R3Z550)
  5-O-(1-carboxyvinyl)-3-phosphoshikimate = chorismate + phosphate [RHEA:21020]
